Organism: Marinomonas polaris DSM 16579. Proteins placed by automatic annotation (unreviewed entries).

Member: enoyl-[acyl-carrier-protein] reductase (NADH) (EC 1.3.1.9); trans-2-enoyl-CoA reductase (NAD(+)) (EC 1.3.1.44). Genes: fabV (SAMN02745753_02380, A0A1M5DG01)
  a 2,3-saturated acyl-[ACP] + NAD(+) = a (2E)-enoyl-[ACP] + NADH + H(+) [RHEA:10240]
  a 2,3-saturated acyl-CoA + NAD(+) = a (2E)-enoyl-CoA + NADH + H(+) [RHEA:18177]
Member: 3-hydroxyacyl-[acyl-carrier-protein] dehydratase (EC 4.2.1.59); trans-2-decenoyl-[acyl-carrier-protein] isomerase (EC 5.3.3.14). Genes: fabA (SAMN02745753_04187, A0A1M5L565)
  a (3R)-hydroxyacyl-[ACP] = a (2E)-enoyl-[ACP] + H2O [RHEA:13097]
  (3R)-hydroxydecanoyl-[ACP] = (2E)-decenoyl-[ACP] + H2O [RHEA:41860]
  (2E)-decenoyl-[ACP] = (3Z)-decenoyl-[ACP] [RHEA:23568]
Member: 3-oxoacyl-[acyl-carrier-protein] reductase (EC 1.1.1.100). Genes: SAMN02745753_01532 (A0A1M4ZX40)
  a (3R)-hydroxyacyl-[ACP] + NADP(+) = a 3-oxoacyl-[ACP] + NADPH + H(+) [RHEA:17397]
Member: beta-ketoacyl-[acyl-carrier-protein] synthase I (EC 2.3.1.41). Genes: SAMN02745753_04188 (A0A1M5L5H0)
  a fatty acyl-[ACP] + malonyl-[ACP] + H(+) = a 3-oxoacyl-[ACP] + holo-[ACP] + CO2 [RHEA:22836]
  (3Z)-decenoyl-[ACP] + malonyl-[ACP] + H(+) = 3-oxo-(5Z)-dodecenoyl-[ACP] + holo-[ACP] + CO2 [RHEA:54940]
Member: beta-ketoacyl-[acyl-carrier-protein] synthase I (EC 2.3.1.41); beta-ketoacyl-[acyl-carrier-protein] synthase II (EC 2.3.1.179). Genes: SAMN02745753_01530 (A0A1M4ZWW2), SAMN02745753_01694 (A0A1M5AQP5)
  a fatty acyl-[ACP] + malonyl-[ACP] + H(+) = a 3-oxoacyl-[ACP] + holo-[ACP] + CO2 [RHEA:22836]
  (9Z)-hexadecenoyl-[ACP] + malonyl-[ACP] + H(+) = 3-oxo-(11Z)-octadecenoyl-[ACP] + holo-[ACP] + CO2 [RHEA:55040]
Other members. Genes: SAMN02745753_00506 (A0A1M4UX31), acpP (SAMN02745753_01531, A0A1M4ZWX4)

Pathway: fatty acid biosynthesis (lipid metabolism) in Marinomonas polaris DSM 16579.
